L-cysteine biosynthesis in Shewanella livingstonensis

Class: Amino-acid biosynthesis. Proteins placed by automatic annotation (unreviewed entries).

Sub-pathway: L-cysteine from L-serine
Step 2 of 2: cysteine synthase (EC 2.5.1.47). Genes: cysK (EGC82_08740, A0A3G8LTR5)
  O-acetyl-L-serine + hydrogen sulfide = L-cysteine + acetate [RHEA:14829]
